AMP biosynthesis via de novo pathway in Halorubrum persicum

Class: Purine metabolism. Proteins placed by automatic annotation (unreviewed entries).

Sub-pathway: AMP from IMP
Step 1 of 2: adenylosuccinate synthase (EC 6.3.4.4). Genes: purA (DJ69_05170, A0A2G1WKV6)
  IMP + L-aspartate + GTP = N(6)-(1,2-dicarboxyethyl)-AMP + GDP + phosphate + 2 H(+) [RHEA:15753]
